# Cell cycle organisation > mitosis and meiosis > metaphase to anaphase transition > Anaphase-Promoting Complex/Cyclosome (APC/C)-dependent ubiquitination > APC/C E3 ubiquitin protein ligase complex

Organism: Trochodendron aralioides
Source: MapMan bin assignment (PLAZA 5.0)

Cell cycle organisation > mitosis and meiosis > metaphase to anaphase transition > Anaphase-Promoting Complex/Cyclosome (APC/C)-dependent ubiquitination > APC/C E3 ubiquitin protein ligase complex > platform subcomplex (4):
- TAR369G0180
- TAR369G0268
- TAR623G0495
- TAR626G0166

Cell cycle organisation > mitosis and meiosis > metaphase to anaphase transition > Anaphase-Promoting Complex/Cyclosome (APC/C)-dependent ubiquitination > APC/C E3 ubiquitin protein ligase complex > arc lamp subcomplex (6):
- TAR365G0996
- TAR374G1062
- TAR383G0497
- TAR626G0095
- TAR626G1939
- TAR629G2352

Cell cycle organisation > mitosis and meiosis > metaphase to anaphase transition > Anaphase-Promoting Complex/Cyclosome (APC/C)-dependent ubiquitination > APC/C E3 ubiquitin protein ligase complex > catalytic core subcomplex (2):
TAR101G0001, TAR629G2604

Identifier: 13.3.3.1.1
Parent bin: Cell cycle organisation > mitosis and meiosis > metaphase to anaphase transition > Anaphase-Promoting Complex/Cyclosome (APC/C)-dependent ubiquitination
Child terms with annotated genes: Cell cycle organisation > mitosis and meiosis > metaphase to anaphase transition > Anaphase-Promoting Complex/Cyclosome (APC/C)-dependent ubiquitination > APC/C E3 ubiquitin protein ligase complex > platform subcomplex (4); Cell cycle organisation > mitosis and meiosis > metaphase to anaphase transition > Anaphase-Promoting Complex/Cyclosome (APC/C)-dependent ubiquitination > APC/C E3 ubiquitin protein ligase complex > arc lamp subcomplex (6); Cell cycle organisation > mitosis and meiosis > metaphase to anaphase transition > Anaphase-Promoting Complex/Cyclosome (APC/C)-dependent ubiquitination > APC/C E3 ubiquitin protein ligase complex > catalytic core subcomplex (2)
